Organism: Microbotryum silenes-dioicae. Proteins placed by automatic annotation (unreviewed entries).

Other members. Genes: BQ5605_C012g06974 (BQ5605_C012G06974, A0A2X0LWN5)

Pathway: biotin biosynthesis (cofactor biosynthesis) in Microbotryum silenes-dioicae.
